L-methionine biosynthesis via salvage pathway in Cynoglossus semilaevis

Class: Amino-acid biosynthesis. Proteins placed by automatic annotation (unreviewed entries).

Sub-pathway: S-methyl-5-thio-alpha-D-ribose 1-phosphate from S-methyl-5'-thioadenosine (phosphorylase route)
Step 1 of 1: S-methyl-5'-thioadenosine phosphorylase (EC 2.4.2.28). Genes: MTAP (A0A3P8UQ83)
  S-methyl-5'-thioadenosine + phosphate = 5-(methylsulfanyl)-alpha-D-ribose 1-phosphate + adenine [RHEA:11852]

Sub-pathway: L-methionine from S-methyl-5-thio-alpha-D-ribose 1-phosphate
Step 1 of 6: S-methyl-5-thioribose-1-phosphate isomerase (EC 5.3.1.23). Genes: MRI1 (A0A3P8VTW9)
  5-(methylsulfanyl)-alpha-D-ribose 1-phosphate = 5-(methylsulfanyl)-D-ribulose 1-phosphate [RHEA:19989]
Step 2 of 6: methylthioribulose 1-phosphate dehydratase (EC 4.2.1.109). Genes: APIP (A0A3P8UQD5)
  5-(methylsulfanyl)-D-ribulose 1-phosphate = 5-methylsulfanyl-2,3-dioxopentyl phosphate + H2O [RHEA:15549]
Step 3 of 6: acireductone synthase (EC 3.1.3.77). Genes: ENOPH1 (A0A3P8VRS3)
  5-methylsulfanyl-2,3-dioxopentyl phosphate + H2O = 1,2-dihydroxy-5-(methylsulfanyl)pent-1-en-3-one + phosphate [RHEA:21700]
Step 5 of 6: acireductone dioxygenase (Ni(2+)-requiring) (EC 1.13.11.53); acireductone dioxygenase (Fe(2+)-requiring) (EC 1.13.11.54). Genes: ADI1 (A0A3P8UC70)
  1,2-dihydroxy-5-(methylsulfanyl)pent-1-en-3-one + O2 = 3-(methylsulfanyl)propanoate + CO + formate + 2 H(+) [RHEA:14161]
  1,2-dihydroxy-5-(methylsulfanyl)pent-1-en-3-one + O2 = 4-methylsulfanyl-2-oxobutanoate + formate + 2 H(+) [RHEA:24504]
Step 5 of 6: acireductone dioxygenase (Fe(2+)-requiring) (EC 1.13.11.54); acireductone dioxygenase (Ni(2+)-requiring) (EC 1.13.11.53). Genes: ADI1 (A0A3P8U9P2)
  1,2-dihydroxy-5-(methylsulfanyl)pent-1-en-3-one + O2 = 4-methylsulfanyl-2-oxobutanoate + formate + 2 H(+) [RHEA:24504]
  1,2-dihydroxy-5-(methylsulfanyl)pent-1-en-3-one + O2 = 3-(methylsulfanyl)propanoate + CO + formate + 2 H(+) [RHEA:14161]
